LPS core biosynthesis in Caballeronia sordidicola

Class: Bacterial outer membrane biogenesis. Proteins placed by automatic annotation (unreviewed entries).

Member: lipid IVA 3-deoxy-D-manno-octulosonic acid transferase (EC 2.4.99.12). Genes: AWB64_02989 (A0A158GLN0), BSU04_15455 (A0A226X2Q3), PAMC26510_18260 (A0A242MRY1)
  lipid IVA (E. coli) + CMP-3-deoxy-beta-D-manno-octulosonate = alpha-Kdo-(2->6)-lipid IVA (E. coli) + CMP + H(+) [RHEA:28066]
